One subsystem of EMBL GEMs Dermatophilus congolensis DSM 44180 NBRC 105199, a genome-scale metabolic model of Dermatophilus congolensis DSM 44180 NBRC 105199: 11 reactions and 10 genes.
The model file names no subsystems; reactions are grouped by the subsystem or pathway that their identifiers have in BiGG, VMH, KEGG or MetaCyc, so a group may be only a fragment of its pathway.

1. Beta-D-Glucose-6-phosphate NADP+ 1-oxoreductase, EC 1.1.1.49
   NADP+ + Beta D glucose 6 phosphate → 6-phospho-D-glucono-1,5-lactone + H+ + NADPH  (cytosol)
   Genes: CKV89_RS02575 [WP_084441182_1]

2. Glucose 6-phosphate dehydrogenase, EC 1.1.1.49
   D-Glucose 6-phosphate + NADP+ ⇌ 6-phospho-D-glucono-1,5-lactone + H+ + NADPH  (cytosol)
   Genes: zwf [WP_028326323_1] or CKV89_RS02575 [WP_084441182_1]

3. 6-phosphogluconolactonase, EC 3.1.1.31
   6-phospho-D-glucono-1,5-lactone + H2O → 6-Phospho-D-gluconate + H+  (cytosol)
   Genes: CKV89_RS01615 [WP_028327290_1]

4. Phosphogluconate dehydrogenase, EC 1.1.1.44
   6-Phospho-D-gluconate + NADP+ → CO2 + NADPH + D-Ribulose 5-phosphate  (cytosol)
   Genes: gnd [WP_028327436_1] or gndA [WP_084440892_1]

5. Ribulose 5-phosphate 3-epimerase, EC 5.1.3.1
   D-Ribulose 5-phosphate ⇌ D-Xylulose 5-phosphate  (cytosol)
   Genes: rpe [WP_028327952_1]

6. Transketolase, EC 2.2.1.1
   Alpha-D-Ribose 5-phosphate + D-Xylulose 5-phosphate ⇌ Glyceraldehyde 3-phosphate + Sedoheptulose 7-phosphate  (cytosol)
   Genes: tkt [WP_028326321_1]

7. Transaldolase, EC 2.2.1.2
   Glyceraldehyde 3-phosphate + Sedoheptulose 7-phosphate ⇌ D-Erythrose 4-phosphate + D-Fructose 6-phosphate  (cytosol)
   Genes: tal [WP_028326322_1]

8. Sedoheptulose 1,7-bisphosphate D-glyceraldehyde-3-phosphate-lyase, EC 4.1.2.13
   Sedoheptulose 1,7-bisphosphate ⇌ Dihydroxyacetone phosphate + D-Erythrose 4-phosphate  (cytosol)

9. Transketolase, EC 2.2.1.1
   D-Erythrose 4-phosphate + D-Xylulose 5-phosphate ⇌ D-Fructose 6-phosphate + Glyceraldehyde 3-phosphate  (cytosol)
   Genes: tkt [WP_028326321_1]

10. Phosphofructokinase (s7p), EC 2.7.1.11
   ATP + Sedoheptulose 7-phosphate → ADP + H+ + Sedoheptulose 1,7-bisphosphate  (cytosol)
   Genes: WP_084441249.1

11. Ribose-5-phosphate isomerase, EC 5.3.1.6
   Alpha-D-Ribose 5-phosphate ⇌ D-Ribulose 5-phosphate  (cytosol)
   Genes: CKV89_RS06810 [WP_084441392_1]

Genes: CKV89_RS02575, zwf, gnd, gndA, WP_084441249.1, CKV89_RS01615, rpe, CKV89_RS06810, tal, tkt

Subsystem: Pentose phosphate pathway